Organism: Erwinia psidii. Proteins placed by automatic annotation (unreviewed entries).

Sub-pathway: L-glutamate 5-semialdehyde from L-glutamate
Step 1 of 2: glutamate 5-kinase (EC 2.7.2.11). Genes: proB (EB241_19140, A0A3N6S6L7)
  L-glutamate + ATP = L-glutamyl 5-phosphate + ADP [RHEA:14877]
Step 2 of 2: glutamate-5-semialdehyde dehydrogenase (EC 1.2.1.41). Genes: proA (EB241_19145, A0A3N6SDK2)
  L-glutamate 5-semialdehyde + phosphate + NADP(+) = L-glutamyl 5-phosphate + NADPH + H(+) [RHEA:19541]

Sub-pathway: L-proline from L-glutamate 5-semialdehyde
Step 1 of 1: pyrroline-5-carboxylate reductase (EC 1.5.1.2). Genes: proC (EB241_03405, A0A3N6SDH4)
  L-proline + NAD(+) = (S)-1-pyrroline-5-carboxylate + NADH + 2 H(+) [RHEA:14105]
  L-proline + NADP(+) = (S)-1-pyrroline-5-carboxylate + NADPH + 2 H(+) [RHEA:14109]

Pathway: L-proline biosynthesis (amino-acid biosynthesis) in Erwinia psidii.
